Organism: Panicum hallii
Source: MapMan bin assignment (PLAZA 5.0)

Genes assigned to this bin (1):
- Pahal.5G084200

MapMan bin: Protein translocation > nucleus > nucleocytoplasmic transport > nuclear pore complex (NPC) > central subcomplex > nucleoporin (NUP62)
Identifier: 23.5.1.1.6.2
Parent bin: Protein translocation > nucleus > nucleocytoplasmic transport > nuclear pore complex (NPC) > central subcomplex
